Adenosylcobalamin biosynthesis in Arenibacter echinorum

Class: Cofactor biosynthesis. Proteins placed by automatic annotation (unreviewed entries).

Sub-pathway: adenosylcobalamin from cob(II)yrinate a,c-diamide
Step 2 of 7: corrinoid adenosyltransferase (EC 2.5.1.17). Genes: LV92_00300 (A0A327RHX8)
  2 cob(II)alamin + reduced [electron-transfer flavoprotein] + 2 ATP = 2 adenosylcob(III)alamin + 2 triphosphate + oxidized [electron-transfer flavoprotein] + 3 H(+) [RHEA:28671]
  2 cob(II)yrinate a,c diamide + reduced [electron-transfer flavoprotein] + 2 ATP = 2 adenosylcob(III)yrinate a,c-diamide + 2 triphosphate + oxidized [electron-transfer flavoprotein] + 3 H(+) [RHEA:11528]
